Organism: Oryza sativa Japonica Group
Source: MapMan bin assignment (MapMan store resource 541)

Genes assigned to this bin (10):
LOC4343248 LOC4343959 LOC107276255 LOC4346885 LOC4340524 LOC4332996 LOC4330753 LOC4330221 LOC107275814 LOC4349333

MapMan bin: Carbohydrate metabolism > trehalose metabolism > trehalose-6-phosphate phosphatase
Identifier: 3.3.2
Parent bin: Carbohydrate metabolism > trehalose metabolism
